Organism: Pseudomonas cavernae. Proteins placed by automatic annotation (unreviewed entries).

Member: pyruvate, water dikinase (EC 2.7.9.2). Genes: D3880_10045 (A0A385Z3H0)
  pyruvate + ATP + H2O = phosphoenolpyruvate + AMP + phosphate + 2 H(+) [RHEA:11364]
Member: glucose-6-phosphate isomerase (EC 5.3.1.9). Genes: pgi (D3880_04350, A0A385Z0C0)
  alpha-D-glucose 6-phosphate = beta-D-fructose 6-phosphate [RHEA:11816]
Member: triose-phosphate isomerase (EC 5.3.1.1). Genes: tpiA (D3880_04245, A0A385Z183)
  D-glyceraldehyde 3-phosphate = dihydroxyacetone phosphate [RHEA:18585]
Member: phosphoenolpyruvate carboxykinase (ATP) (EC 4.1.1.49). Genes: pckA (D3880_21135, A0A385Z988)
  oxaloacetate + ATP = phosphoenolpyruvate + ADP + CO2 [RHEA:18617]

Pathway: gluconeogenesis (carbohydrate biosynthesis) in Pseudomonas cavernae.
